Reactions with no subsystem in Acidovorax citrulli (strain AAC00-1) (part 3 of 6)
Subsystem of Path2Models BMID000000140718, a genome-scale metabolic model of Acidovorax citrulli (strain AAC00-1). It holds 809 reactions and 596 genes.

263. MNXR62101_i, EC 1.16.8.1
   3 H(+) + flavin mononucleotide + 2 cob(I)yrinate a,c-diamide ⇌ FMNH2 + 2 cob(II)yrinic acid a,c diamide(4-)  (intracellular)
   Genes: MetaCyc_GI5W_1559_MONOMER

264. MNXR55404_i, EC 1.14.14.5
   H(+) + H2O + glycolaldehyde + flavin mononucleotide + HSO(3)(-) ⇌ 2-hydroxyethane-1-sulfonate + FMNH2 + dioxygen  (intracellular)
   Genes: MetaCyc_GI5W_3080_MONOMER

265. MNXR55407_i, EC 1.14.14.5
   H(+) + butanal + H2O + flavin mononucleotide + HSO(3)(-) ⇌ FMNH2 + dioxygen + butane-1-sulfonate  (intracellular)

266. RXN-13836
   a 7-hydroxy-long-chain acyl-[acp]: + a reduced flavodoxin + dioxygen ⇌ a 7,8-dihydroxy-long-chain acyl-[acp]: + an oxidized flavodoxin + H2O  (intracellular)

267. MNXR24363_i
   H2O + dCTP(3-) + an oxidized flavodoxin ⇌ a reduced flavodoxin + CTP(3-)  (intracellular)

268. MNXR24364_i
   H2O + an oxidized flavodoxin + dUTP(3-) ⇌ UTP (3-) + a reduced flavodoxin  (intracellular)

269. MNXR24366_i
   H2O + dGTP(3-) + an oxidized flavodoxin ⇌ a reduced flavodoxin + GTP  (intracellular)

270. MNXR24365_i
   H2O + dATP + an oxidized flavodoxin ⇌ ATP + a reduced flavodoxin  (intracellular)

271. MNXR24870_i, EC 2.7.7.59
   diphosphate(3-) + a uridylylated PII protein ⇌ a PII protein + UTP (3-)  (intracellular)
   Genes: MetaCyc_GI5W_3136_MONOMER

272. MNXR14429_i, EC 3.1.3.2, 3.6.1.29, 3.6.1.5
   H(+) + 2 H(+) + UMP(2-) + 2 phosphate ⇌ UTP (3-) + 2 H2O  (intracellular)

273. MNXR63932_i, EC 2.7.7.41
   H(+) + a 1,2-diacylglycerol-3-phosphate + CTP(3-) ⇌ diphosphate(3-) + a CDP-2,3,4-saturated-diacylglycerol  (intracellular)
   Genes: MetaCyc_GI5W_837_MONOMER

274. MNXR21232_i
   H(+) + ATP + salicylate ⇌ diphosphate(3-) + salicylate-adenylate  (intracellular)

275. MNXR62461_i
   H(+) + AMP + 2-hydroxybenzoyl-CoA ⇌ CoA + salicylate-adenylate  (intracellular)
   Genes: MetaCyc_GI5W_2851_MONOMER

276. MNXR20434_i, EC 2.7.7.42
   ATP + a glutamine synthase ⇌ diphosphate(3-) + adenylyl-glutamine synthase  (intracellular)
   Genes: MetaCyc_GI5W_4719_MONOMER

277. MNXR63860_i, EC 2.7.7.77
   H(+) + MoO2-molybdopterin cofactor + GTP ⇌ diphosphate(3-) + Mo(VI)-molybdopterin guanine dinucleotide  (intracellular)
   Genes: MetaCyc_GI5W_1244_MONOMER or MetaCyc_GI5W_2691_MONOMER

278. MNXR63935_i, EC 2.5.1.75
   Dimethylallyl diphosphate + polynucleotide ⇌ diphosphate(3-) + a tRNA containing N6-dimethylallyladenosine  (intracellular)
   Genes: MetaCyc_GI5W_1299_MONOMER

279. MNXR61937_i, EC 6.5.1.1
   diphosphate(3-) + AMP + deoxyribonucleotide ⇌ deoxyribonucleotide + ATP + (deoxynucleotides)(m)  (intracellular)
   Genes: MetaCyc_GI5W_375_MONOMER or MetaCyc_GI5W_2550_MONOMER

280. MNXR61938_i, EC 6.5.1.2
   DNA + NAD(+) + (deoxynucleotides)(m) ⇌ AMP + beta-nicotinamide D-ribonucleotide + (deoxynucleotides)(m)  (intracellular)
   Genes: MetaCyc_GI5W_2873_MONOMER

281. MNXR22341_i, EC 6.2.1.3
   diphosphate(3-) + AMP + 3-[(3aS,4S,7aS)-7a-methyl-1,5-dioxo-octahydro-1H-inden-4-yl]propanoyl-CoA ⇌ CoA + ATP + 9,17-dioxo-1,2,3,4,10,19-hexanorandrostan-5-oate  (intracellular)

282. MNXR21397_i, EC 6.3.1.-
   H(+) + diphosphate(3-) + N-acetylmuramoyl-L-alanyl-D-isoglutaminyl-N-(β-D-asparaginyl)-L-lysyl-D-alanyl-D-alanine-diphosphoundecaprenyl-N-acetylglucosamine + AMP ⇌ N-acetylmuramoyl-L-alanyl-D-isoglutaminyl-N-(β-D-asparatyl)-L-lysyl-D-alanyl-D-alanine-diphosphoundecaprenyl-N-acetylglucosamine + NH4(+) + ATP  (intracellular)
   Genes: MetaCyc_GI5W_963_MONOMER or MetaCyc_GI5W_965_MONOMER

283. MNXR63351_i
   2 H(+) + H2O + dioxygen + 4-Imidazolone-5-propanoate ⇌ NH4(+) + formate + 4-oxoglutaramate  (intracellular)

284. MNXR20824_i, EC 3.5.4.n2
   H2O + GTP ⇌ H(+) + diphosphate(3-) + 7,8-dihydro-D-neopterin 2',3'-cyclic phosphate(1-) + formate  (intracellular)
   Genes: MetaCyc_GI5W_4739_MONOMER

285. Formyl-L-methionyl peptide amidohydrolase (MNXR7342_i), EC 3.5.1.88
   H2O + formyl-L-methionyl peptide ⇌ H(+) + formate + methionyl peptide  (intracellular)
   Genes: MetaCyc_GI5W_3137_MONOMER or MetaCyc_GI5W_4750_MONOMER

286. MNXR37029_i, EC 3.5.1.9
   H2O + N-formylkynurenine ⇌ 3 H(+) + L-kynurenine zwitterion + formate  (intracellular)
   Genes: MetaCyc_GI5W_1161_MONOMER

287. MNXR22864_i
   H2O + formyl-isoglutamine ⇌ formate + L-isoglutamine  (intracellular)

288. R09094 (MNXR55423_i)
   H(+) + formate ⇌ CO(2) + H2  (intracellular)
   Genes: MetaCyc_GI5W_2133_MONOMER

289. MNXR9219_i, EC 2.1.1.196
   2 H(+) + S-adenosyl-L-methionine + cobalt-precorrin-7 ⇌ CO(2) + S-adenosyl-L-homocysteine + cobalt-precorrin-8x  (intracellular)
   Genes: MetaCyc_GI5W_72_MONOMER

290. MNXR37818_i
   cobalt-precorrin-8x ⇌ cobyrinate  (intracellular)
   Genes: MetaCyc_GI5W_70_MONOMER

291. MNXR61903_i, EC 2.1.1.80
   S-adenosyl-L-methionine + peptidyl-glutamate ⇌ a protein-L-glutamate--O5-methyl-ester + S-adenosyl-L-homocysteine  (intracellular)
   Genes: MetaCyc_GI5W_3587_MONOMER or MetaCyc_GI5W_4428_MONOMER

292. MNXR62022_i, EC 3.1.1.61
   methanol + peptidyl-glutamate ⇌ a protein-L-glutamate--O5-methyl-ester + H2O  (intracellular)
   Genes: MetaCyc_GI5W_4041_MONOMER or MetaCyc_GI5W_3589_MONOMER or MetaCyc_GI5W_4426_MONOMER

293. S-Adenosyl-L-methionine:unsaturated-phospholipid methyltransferase (cyclizing) (MNXR19362_i), EC 2.1.1.79
   H(+) + S-adenosyl-L-homocysteine + a phospholipid cyclopropane fatty acid ⇌ a phospholipid olefinic fatty acid + S-adenosyl-L-methionine  (intracellular)
   Genes: MetaCyc_GI5W_3606_MONOMER or MetaCyc_GI5W_3614_MONOMER or MetaCyc_GI5W_779_MONOMER

294. MNXR5286_i, EC 2.1.1.107
   H(+) + 2 S-adenosyl-L-homocysteine + precorrin-2(7-) ⇌ 2 S-adenosyl-L-methionine + uroporphyrinogen III(8-)  (intracellular)
   Genes: MetaCyc_GI5W_2017_MONOMER or MetaCyc_GI5W_2131_MONOMER

295. S-adenosyl-L-methionine:tRNA 5-methylaminomethyl-2-thiouridine methyltransferase (MNXR59168_i), EC 2.1.1.61
   H(+) + S-adenosyl-L-homocysteine + tRNA containing 5-methylaminomethyl-2-thiouridylate ⇌ S-adenosyl-L-methionine + a tRNA containing 5-aminomethyl-2-thiouridine  (intracellular)
   Genes: MetaCyc_GI5W_4786_MONOMER

296. MNXR17541_i, EC 2.1.1.-
   H(+) + S-adenosyl-L-homocysteine + cobalt-precorrin-7 ⇌ S-adenosyl-L-methionine + cobalt-precorrin-6B  (intracellular)
   Genes: MetaCyc_GI5W_72_MONOMER

297. MNXR1262_i
   H(+) + cobalt-precorrin-6A + NADPH ⇌ cobalt-precorrin-6B + NADP(+)  (intracellular)

298. MNXR62516_i, EC 1.2.1.-
   H(+) + H(+) + apo-4'-lycopenoate + NADPH ⇌ apo-4'-lycopenal + H2O + NADP(+)  (intracellular)
   Genes: MetaCyc_GI5W_115_MONOMER or MetaCyc_GI5W_1255_MONOMER or MetaCyc_GI5W_2284_MONOMER or MetaCyc_GI5W_2837_MONOMER

299. MNXR64043_i, EC 1.1.1.100
   H(+) + a cis-delta21-3-oxo-C40:1-[acp] + NADPH ⇌ a cis-delta21-3-hydroxyC40:1-[acp] + NADP(+)  (intracellular)

300. MNXR23871_i, EC 1.1.1.100
   H(+) + NADPH + a 3-oxo-decanoyl-[acp] ⇌ NADP(+) + an (R)-3-hydroxydecanoyl-[acp]  (intracellular)

301. MNXR20342_i, EC 4.2.1.59
   H2O + a trans-Δ2-decenoyl-[acp] ⇌ an (R)-3-hydroxydecanoyl-[acp]  (intracellular)
   Genes: MetaCyc_GI5W_2979_MONOMER or MetaCyc_GI5W_3194_MONOMER or MetaCyc_GI5W_4402_MONOMER

302. MNXR23866_i, EC 1.3.1.39
   H(+) + NADPH + a trans hex-2-enoyl-[acp] ⇌ NADP(+) + a hexanoyl-[acp]  (intracellular)

303. MNXR63793_i, EC 2.3.1.41
   H(+) + a hexanoyl-[acp] + malonyl-CoA ⇌ CoA + CO(2) + a 3-oxo-octanoyl-[acp]  (intracellular)
   Genes: MetaCyc_GI5W_3777_MONOMER or MetaCyc_GI5W_1187_MONOMER or MetaCyc_GI5W_1191_MONOMER or MetaCyc_GI5W_2979_MONOMER or MetaCyc_GI5W_3194_MONOMER or MetaCyc_GI5W_4227_MONOMER or MetaCyc_GI5W_4402_MONOMER

304. MNXR61836_i, EC 2.3.1.37
   H(+) + glycine + succinyl-CoA ⇌ CoA + CO(2) + 5-aminolevulinate  (intracellular)
   Genes: MetaCyc_GI5W_3889_MONOMER

305. MNXR62641_i, EC 2.5.1.3
   2 H(+) + 2-Methyl-4-amino-5-hydroxymethylpyrimidine diphosphate + (R,Z)- 2-(2-carboxy-4-methylthiazol-5(2H)-ylidene)ethyl phosphate ⇌ diphosphate(3-) + CO(2) + thiamine(1+) monophosphate(2-)  (intracellular)
   Genes: MetaCyc_GI5W_3107_MONOMER

306. MNXR37882_i, EC 2.3.1.41
   CO(2) + a 3-oxo-decanoyl-[acp] + holo-[acyl-carrier protein] ⇌ an octanoyl-[acp] + a malonyl-[acp]  (intracellular)
   Genes: MetaCyc_GI5W_1187_MONOMER or MetaCyc_GI5W_1191_MONOMER or MetaCyc_GI5W_4227_MONOMER

307. MNXR23869_i, EC 1.3.1.39
   H(+) + NADPH + a trans oct-2-enoyl-[acp] ⇌ NADP(+) + an octanoyl-[acp]  (intracellular)

308. MNXR23950_i, EC 1.3.1.9
   H(+) + NADH(2-) + a trans oct-2-enoyl-[acp] ⇌ an octanoyl-[acp] + NAD(+)  (intracellular)
   Genes: MetaCyc_GI5W_2079_MONOMER or MetaCyc_GI5W_3292_MONOMER

309. MNXR63989_i, EC 2.3.1.181
   an octanoyl-[acp] + lipoylprotein ⇌ a [lipoyl-carrier protein] N6-octanoyl-L-lysine + holo-[acyl-carrier protein]  (intracellular)
   Genes: MetaCyc_GI5W_363_MONOMER

310. MNXR63877_i
   ATP + octanoate + lipoylprotein ⇌ diphosphate(3-) + AMP + a [lipoyl-carrier protein] N6-octanoyl-L-lysine  (intracellular)

311. MNXR63990_i, EC 2.8.1.8
   2 5'-deoxyadenosine + 2 L-methionine zwitterion + a [lipoyl-carrier protein] N6-lipoyl-L-lysine ⇌ 2 S-adenosyl-L-methionine + a [lipoyl-carrier protein] N6-octanoyl-L-lysine + 2 hydrogen sulfide  (intracellular)
   Genes: MetaCyc_GI5W_362_MONOMER

312. MNXR49860_i, EC 2.8.1.-
   H(+) + S-adenosyl-L-homocysteine + 5'-deoxyadenosine + L-methionine zwitterion + an unsulfurated sulfur acceptor + 2-methylthio-N-6-isopentyl adenosine-37 tRNA ⇌ 2 S-adenosyl-L-methionine + N-6-isopentyl adenosine-37 tRNA + S-sulfanyl-[acceptor]  (intracellular)
   Genes: MetaCyc_GI5W_878_MONOMER

313. MNXR49040_i, EC 2.8.1.6
   H(+) + biotin + 2 5'-deoxyadenosine + 2 L-methionine zwitterion + an unsulfurated sulfur acceptor ⇌ dethiobiotin(1-) + 2 S-adenosyl-L-methionine + S-sulfanyl-[acceptor]  (intracellular)
   Genes: MetaCyc_GI5W_2549_MONOMER

314. MNXR24120_i, EC 2.4.99.17
   2 H(+) + an epoxyqueuosine34 in tRNA + adenine + L-methionine zwitterion ⇌ a 7-aminomethyl-7-deazaguanosine34 in tRNA + S-adenosyl-L-methionine  (intracellular)
   Genes: MetaCyc_GI5W_591_MONOMER

315. MNXR63854_i, EC 2.4.2.29
   7-ammoniomethyl-7-deazaguanine + a guanine34 in tRNA ⇌ a 7-aminomethyl-7-deazaguanosine34 in tRNA + guanine  (intracellular)
   Genes: MetaCyc_GI5W_4531_MONOMER

316. MNXR62085_i, EC 2.4.2.29
   H(+) + queuine + a guanine34 in tRNA ⇌ guanine + queuosine at position 34 of a tRNA  (intracellular)
   Genes: MetaCyc_GI5W_4531_MONOMER

317. MNXR49556_i
   an epoxyqueuosine34 in tRNA ⇌ queuosine at position 34 of a tRNA  (intracellular)
   Genes: MetaCyc_GI5W_1312_MONOMER

318. MNXR37815_i, EC 2.1.1.151
   H(+) + S-adenosyl-L-homocysteine + cobalt-precorrin-3 ⇌ S-adenosyl-L-methionine + cobalt-precorrin-2  (intracellular)
   Genes: MetaCyc_GI5W_73_MONOMER

319. MNXR63613_i, EC 4.99.1.3
   4 H(+) + cobalt-precorrin-2 ⇌ precorrin-2(7-) + Co(2+)  (intracellular)

320. MNXR4115_i, EC 2.1.1.130
   H(+) + precorrin-3A(7-) + S-adenosyl-L-homocysteine ⇌ S-adenosyl-L-methionine + precorrin-2(7-)  (intracellular)
   Genes: MetaCyc_GI5W_73_MONOMER

321. MNXR49698_i, EC 2.1.1.-
   S-adenosyl-L-homocysteine + a methylated methyl acceptor ⇌ S-adenosyl-L-methionine + a demethylated methyl acceptor  (intracellular)

322. MNXR23718_i, EC 2.1.1.64
   H(+) + ubiquinol-7 + S-adenosyl-L-homocysteine ⇌ S-adenosyl-L-methionine + 3-demethylubiquinol-7  (intracellular)

323. S-adenosyl-L-methionine:(E)-prop-1-ene-1,2,3-tricarboxylate 2'-O-methyltransferase (MNXR441_i), EC 2.1.1.144
   trans-aconitate(3-) + S-adenosyl-L-methionine ⇌ S-adenosyl-L-homocysteine + (2E)-3-(methoxycarbonyl)pent-2-enedioate(2-)  (intracellular)
   Genes: MetaCyc_GI5W_2235_MONOMER

324. MNXR35271_i, EC 2.1.1.64
   H(+) + S-adenosyl-L-homocysteine + ubiquinol-9 ⇌ S-adenosyl-L-methionine + 3-demethylubiquinol-9  (intracellular)

325. RXN-13826
   precorrin-7: C44H52N4O14 + S-adenosyl-L-methionine ⇌ precorrin-8X(7-) + S-adenosyl-L-homocysteine + 2 H(+)  (intracellular)
   Genes: MetaCyc_GI5W_72_MONOMER

326. MNXR24116_i
   H(+) + S-adenosyl-L-homocysteine + a [protein]-N5-methyl-L-glutamine ⇌ S-adenosyl-L-methionine + a [protein]-L-glutamine  (intracellular)
   Genes: MetaCyc_GI5W_3708_MONOMER

327. MNXR61902_i, EC 3.5.1.44
   H2O + a [protein]-L-glutamine ⇌ NH4(+) + peptidyl-glutamate  (intracellular)
   Genes: MetaCyc_GI5W_4427_MONOMER

328. MNXR61471_i, EC 1.7.2.2
   7 H(+) + nitrite + 6 a reduced c-type cytochrome ⇌ NH4(+) + 2 H2O + 6 ferricytochrome c  (intracellular)
   Genes: MetaCyc_GI5W_3089_MONOMER

329. MNXR61976_i, EC 1.7.2.-
   H2O + 2 ferricytochrome c + hydroxylamine ⇌ 5 H(+) + nitrite + 2 a reduced c-type cytochrome  (intracellular)

330. MNXR63084_i
   a reduced c-type cytochrome + an oxidized cytochrome c554 ⇌ a reduced cytochrome c554 + ferricytochrome c  (intracellular)

331. MNXR62554_i, EC 1.7.2.4
   H2O + 2 ferricytochrome c + dinitrogen ⇌ 2 H(+) + 2 a reduced c-type cytochrome + dinitrogen oxide  (intracellular)

332. MNXR62050_i, EC 1.7.2.5
   H2O + 2 ferricytochrome c + dinitrogen oxide ⇌ 2 H(+) + 2 a reduced c-type cytochrome + 2 nitric oxide  (intracellular)

333. MNXR62051_i, EC 1.7.2.1
   H2O + nitric oxide + ferricytochrome c ⇌ 2 H(+) + nitrite + a reduced c-type cytochrome  (intracellular)
   Genes: MetaCyc_GI5W_3089_MONOMER

334. MNXR61914_i, EC 1.9.3.1
   2 H2O + 4 ferricytochrome c ⇌ 4 a reduced c-type cytochrome + dioxygen  (intracellular)
   Genes: MetaCyc_GI5W_1538_MONOMER or MetaCyc_GI5W_1539_MONOMER or MetaCyc_GI5W_2248_MONOMER or MetaCyc_GI5W_2249_MONOMER or MetaCyc_GI5W_3949_MONOMER or MetaCyc_GI5W_2250_MONOMER or MetaCyc_GI5W_3598_MONOMER or MetaCyc_GI5W_3952_MONOMER

335. MNXR61999_i, EC 1.1.2.3
   (S)-lactate + 2 ferricytochrome c ⇌ 2 a reduced c-type cytochrome + pyruvate  (intracellular)
   Genes: MetaCyc_GI5W_1986_MONOMER or MetaCyc_GI5W_3559_MONOMER

336. MNXR63083_i, EC 1.7.2.-
   3 H(+) + a reduced c-type cytochrome + nitric oxide ⇌ ferricytochrome c + hydroxylamine  (intracellular)

337. MNXR22557_i
   pyruvate + hydroxylamine ⇌ H2O + pyruvate oxime  (intracellular)

338. 2-Acetolactate pyruvate-lyase (carboxylating) (MNXR56370_i), EC 2.2.1.6
   pyruvate + 2-Hydroxyethyl-ThPP ⇌ H(+) + 2-acetyllactate + Thiamine diphosphate  (intracellular)
   Genes: Aave_2263 or Aave_3111 or Aave_3112

339. MNXR62612_i
   Thiamine diphosphate + a [pyruvate dehydrogenase E2 protein] N6-S-acetyldihydrolipoyl-L-lysine ⇌ a [pyruvate dehydrogenase E2 protein] N6-lipoyl-L-lysine + 2-Hydroxyethyl-ThPP  (intracellular)
   Genes: MetaCyc_GI5W_2493_MONOMER or MetaCyc_GI5W_3879_MONOMER

340. MNXR24112_i, EC 1.2.4.1
   H(+) + pyruvate + a [pyruvate dehydrogenase E2 protein] N6-lipoyl-L-lysine ⇌ CO(2) + a [pyruvate dehydrogenase E2 protein] N6-S-acetyldihydrolipoyl-L-lysine  (intracellular)
   Genes: MetaCyc_GI5W_2493_MONOMER or MetaCyc_GI5W_3879_MONOMER

341. MNXR24111_i, EC 2.3.1.12
   CoA + a [pyruvate dehydrogenase E2 protein] N6-S-acetyldihydrolipoyl-L-lysine ⇌ a [pyruvate dehydrogenase E2 protein] N6-dihydrolipoyl-L-lysine + acetyl-CoA(4-)  (intracellular)
   Genes: MetaCyc_GI5W_2493_MONOMER or MetaCyc_GI5W_3879_MONOMER

342. MNXR24110_i, EC 1.8.1.4
   H(+) + NADH(2-) + a [pyruvate dehydrogenase E2 protein] N6-lipoyl-L-lysine ⇌ a [pyruvate dehydrogenase E2 protein] N6-dihydrolipoyl-L-lysine + NAD(+)  (intracellular)
   Genes: MetaCyc_GI5W_2493_MONOMER or MetaCyc_GI5W_3879_MONOMER or MetaCyc_GI5W_2462_MONOMER or MetaCyc_GI5W_2495_MONOMER or MetaCyc_GI5W_3283_MONOMER

343. MNXR24001_i, EC 1.2.1.3
   H2O + NAD(+) + 3-dimethylsulfoniopropionaldehyde ⇌ 2 H(+) + NADH(2-) + S,S-dimethyl-beta-propiothetin  (intracellular)
   Genes: MetaCyc_GI5W_2697_MONOMER or MetaCyc_GI5W_3267_MONOMER

344. MNXR22914_i, EC 1.1.1.1
   H(+) + NADH(2-) + 3-methylthiopropanal ⇌ 3-methylthiopropanol + NAD(+)  (intracellular)
   Genes: MetaCyc_GI5W_1264_MONOMER or MetaCyc_GI5W_1418_MONOMER or MetaCyc_GI5W_2223_MONOMER or MetaCyc_GI5W_2904_MONOMER or MetaCyc_GI5W_3268_MONOMER or MetaCyc_GI5W_3508_MONOMER or MetaCyc_GI5W_4064_MONOMER or MetaCyc_GI5W_4506_MONOMER

345. MNXR22918_i, EC 1.8.1.4
   H(+) + NADH(2-) + an [apo BCAA dehydrogenase E2 protein] N6-lipoyl-L-lysine ⇌ an [apo BCAA dehydrogenase E2 protein] N6-dihydrolipoyl-L-lysine + NAD(+)  (intracellular)
   Genes: MetaCyc_GI5W_2462_MONOMER or MetaCyc_GI5W_2495_MONOMER or MetaCyc_GI5W_3283_MONOMER

346. MNXR22320_i, EC 1.1.1.35
   H(+) + NADH(2-) + 3,24-dioxocholest-4-en-26-oyl-CoA ⇌ NAD(+) + 24-hydroxy-3-oxocholest-4-en-26-oyl-CoA  (intracellular)
   Genes: MetaCyc_GI5W_4361_MONOMER or MetaCyc_GI5W_2913_MONOMER or MetaCyc_GI5W_4134_MONOMER

347. MNXR20832_i, EC 1.14.13.1
   2 H(+) + NADH(2-) + 5-methylsalicylate + dioxygen ⇌ CO(2) + H2O + NAD(+) + 4-methylcatechol  (intracellular)
   Genes: MetaCyc_GI5W_3973_MONOMER

348. MNXR64020_i, EC 2.3.1.41
   a cis-delta11-3-oxo-C30:1-[acp] + CO(2) + holo-[acyl-carrier protein] ⇌ a cis-delta9-C28:1-[acp] + a malonyl-[acp]  (intracellular)
   Genes: MetaCyc_GI5W_1187_MONOMER or MetaCyc_GI5W_1191_MONOMER or MetaCyc_GI5W_4227_MONOMER

349. MNXR47463_i, EC 2.3.1.41
   CO(2) + an acetoacetyl-[acp] + holo-[acyl-carrier protein] ⇌ acetyl-[acyl-carrier protein] + a malonyl-[acp]  (intracellular)
   Genes: MetaCyc_GI5W_3777_MONOMER or MetaCyc_GI5W_3847_MONOMER or MetaCyc_GI5W_3848_MONOMER or MetaCyc_GI5W_3855_MONOMER or MetaCyc_GI5W_4262_MONOMER or MetaCyc_GI5W_2979_MONOMER or MetaCyc_GI5W_3194_MONOMER or MetaCyc_GI5W_4402_MONOMER

350. MNXR64045_i, EC 2.3.1.41
   a cis-delta5-C24:1-[acp] + a malonyl-[acp] ⇌ a cis-delta7-3-oxo-C26:1-[acp] + CO(2) + holo-[acyl-carrier protein]  (intracellular)
   Genes: MetaCyc_GI5W_1187_MONOMER or MetaCyc_GI5W_1191_MONOMER or MetaCyc_GI5W_4227_MONOMER

351. MNXR38093_i, EC 2.3.1.191
   H(+) + UDP-2,3-bis(3-hydroxytetradecanoyl)-D-glucosamine(2-) + holo-[acyl-carrier protein] ⇌ UDP-3-O-[(3R)-3-hydroxytetradecanoyl]-D-glucosamine(1-) + an (3R)-3-hydroxymyristoyl-[acp]  (intracellular)
   Genes: MetaCyc_GI5W_1852_MONOMER

352. MNXR23879_i, EC 4.2.1.59
   H2O + a trans tetradec-2-enoyl-[acp] ⇌ an (3R)-3-hydroxymyristoyl-[acp]  (intracellular)
   Genes: MetaCyc_GI5W_1853_MONOMER or MetaCyc_GI5W_2979_MONOMER or MetaCyc_GI5W_3194_MONOMER or MetaCyc_GI5W_4402_MONOMER

353. MNXR62017_i, EC 2.3.1.39
   H(+) + holo-[acyl-carrier protein] + malonyl-CoA ⇌ CoA + a malonyl-[acp]  (intracellular)
   Genes: MetaCyc_GI5W_1188_MONOMER or MetaCyc_GI5W_2979_MONOMER or MetaCyc_GI5W_3194_MONOMER or MetaCyc_GI5W_4402_MONOMER

354. MNXR64018_i, EC 2.3.1.41
   a cis-delta19-C38:1-[acp] + a malonyl-[acp] ⇌ a cis-delta21-3-oxo-C40:1-[acp] + CO(2) + holo-[acyl-carrier protein]  (intracellular)
   Genes: MetaCyc_GI5W_1187_MONOMER or MetaCyc_GI5W_1191_MONOMER or MetaCyc_GI5W_4227_MONOMER

355. MNXR64034_i, EC 2.3.1.41
   a cis-delta11-C30:1-[acp] + a malonyl-[acp] ⇌ a cis-delta13-3-oxo-C32:1-[acp] + CO(2) + holo-[acyl-carrier protein]  (intracellular)
   Genes: MetaCyc_GI5W_1187_MONOMER or MetaCyc_GI5W_1191_MONOMER or MetaCyc_GI5W_4227_MONOMER

356. MNXR64039_i, EC 1.1.1.100
   H(+) + a cis-delta13-3-oxo-C32:1-[acp] + NADPH ⇌ a cis-delta13-3-hydroxyC32:1-[acp] + NADP(+)  (intracellular)

357. MNXR64037_i, EC 1.1.1.100
   H(+) + a cis,cis-delta9,21-3-oxo-C40:2-[acp] + NADPH ⇌ a cis,cis-delta9,21-3-hydroxyC40:2-[acp] + NADP(+)  (intracellular)
   Genes: MetaCyc_GI5W_1189_MONOMER or MetaCyc_GI5W_2510_MONOMER or MetaCyc_GI5W_2693_MONOMER

358. MNXR63654_i
   H(+) + CoA + ATP + NADPH + 3-hydroxypropanoate ⇌ diphosphate(3-) + AMP + H2O + NADP(+) + propanoyl-CoA  (intracellular)
   Genes: MetaCyc_GI5W_2859_MONOMER

359. MNXR62028_i, EC 2.3.1.9
   CoA + 2-methylacetoacetyl-CoA(4-) ⇌ acetyl-CoA(4-) + propanoyl-CoA  (intracellular)
   Genes: MetaCyc_GI5W_31_MONOMER or MetaCyc_GI5W_2509_MONOMER or MetaCyc_GI5W_2912_MONOMER or MetaCyc_GI5W_3990_MONOMER or MetaCyc_GI5W_4132_MONOMER or MetaCyc_GI5W_4415_MONOMER

360. MNXR62675_i, EC 1.2.1.-
   H(+) + NADH(2-) + propanoyl-CoA ⇌ CoA + NAD(+) + propanal  (intracellular)

361. MNXR23091_i, EC 1.2.1.-
   2 H2O + L-1-piperideine-6-carboxylate + NAD(+) ⇌ H(+) + NADH(2-) + L-2-aminoadipate  (intracellular)
   Genes: MetaCyc_GI5W_2284_MONOMER

362. MNXR37719_i, EC 1.5.1.-
   5,6,7,8-tetrahydrobiopterin + NAD(+) ⇌ H(+) + NADH(2-) + 7,8-dihydrobiopterin  (intracellular)

363. MNXR37718_i, EC 4.2.1.96
   4a-hydroxytetrahydrobiopterin ⇌ H2O + 7,8-dihydrobiopterin  (intracellular)
   Genes: MetaCyc_GI5W_1917_MONOMER

364. RXN-13854
   NH4(+) + 2 H2O + 3 NAD(+) ⇌ nitrite + 3 NADH(2-) + 4 H(+)  (intracellular)
   Genes: MetaCyc_GI5W_3089_MONOMER

365. MNXR23954_i, EC 1.3.1.9
   H(+) + NADH(2-) + a trans hexadecenoyl-[acp] ⇌ a palmitoyl-[acp] + NAD(+)  (intracellular)
   Genes: MetaCyc_GI5W_2079_MONOMER or MetaCyc_GI5W_3292_MONOMER

366. MNXR23883_i, EC 1.3.1.39
   H(+) + NADPH + a trans hexadecenoyl-[acp] ⇌ a palmitoyl-[acp] + NADP(+)  (intracellular)
   Genes: MetaCyc_GI5W_2979_MONOMER or MetaCyc_GI5W_3194_MONOMER or MetaCyc_GI5W_4402_MONOMER

367. MNXR37887_i, EC 3.1.2.14
   H2O + a palmitoyl-[acp] ⇌ H(+) + palmitate + holo-[acyl-carrier protein]  (intracellular)

368. MNXR37224_i, EC 2.3.1.-
   (KDO)2-(palmitoleoyl)-lipid IVA + holo-[acyl-carrier protein] ⇌ a palmitoleoyl-[acp] + (KDO)2-lipid IVA  (intracellular)

369. MNXR64047_i, EC 2.3.1.41
   a cis-delta13-C32:1-[acp] + a malonyl-[acp] ⇌ a cis-delta15-3-oxo-C34:1-[acp] + CO(2) + holo-[acyl-carrier protein]  (intracellular)
   Genes: MetaCyc_GI5W_1187_MONOMER or MetaCyc_GI5W_1191_MONOMER or MetaCyc_GI5W_4227_MONOMER

370. MNXR64051_i, EC 1.1.1.100
   H(+) + a cis-delta15-3-oxo-C34:1-[acp] + NADPH ⇌ a cis-delta15-3-hydroxyC34:1-[acp] + NADP(+)  (intracellular)

371. MNXR64021_i, EC 1.1.1.100
   H(+) + a cis-delta11-3-oxo-C30:1-[acp] + NADPH ⇌ a cis-delta11-3-hydroxyC30:1-[acp] + NADP(+)  (intracellular)

372. MNXR64035_i, EC 1.1.1.100
   H(+) + a cis-delta9-3-oxo-C28:1-[acp] + NADPH ⇌ a cis-delta9-3-hydroxyC28:1-[acp] + NADP(+)  (intracellular)

373. MNXR64024_i, EC 1.1.1.100
   H(+) + a cis,cis-delta5,23-3-oxo-C42:2-[acp] + NADPH ⇌ a cis,cis-delta5,23-3-hydroxyC42:2-[acp] + NADP(+)  (intracellular)
   Genes: MetaCyc_GI5W_1189_MONOMER or MetaCyc_GI5W_2510_MONOMER or MetaCyc_GI5W_2693_MONOMER

374. MNXR62989_i, EC 1.1.1.100
   H(+) + NADPH + 3-oxo-docosapentaenoyl-CoA ⇌ NADP(+) + 3-hydroxy-docosapentaenoyl-CoA  (intracellular)
   Genes: MetaCyc_GI5W_1189_MONOMER or MetaCyc_GI5W_2510_MONOMER or MetaCyc_GI5W_2693_MONOMER

375. MNXR64025_i, EC 1.1.1.100
   H(+) + a cis,cis-delta17,35-3-oxo-C54:2-[acp] + NADPH ⇌ a cis,cis-delta17,35-3-hydroxyC54:2-[acp] + NADP(+)  (intracellular)
   Genes: MetaCyc_GI5W_1189_MONOMER or MetaCyc_GI5W_2510_MONOMER or MetaCyc_GI5W_2693_MONOMER

376. MNXR3146_i, EC 1.1.1.86
   H(+) + (S)-2-hydroxy-2-ethyl-3-oxobutanoate + NADPH ⇌ (2R,3R)-2,3-dihydroxy-3-methylpentanoate + NADP(+)  (intracellular)
   Genes: MetaCyc_GI5W_3147_MONOMER

377. MNXR64079_i, EC 1.1.1.100
   H(+) + a cis,cis-delta17,29-3-oxo-C48:2-[acp] + NADPH ⇌ a cis,cis-delta17,29-3-hydroxyC48:2-[acp] + NADP(+)  (intracellular)
   Genes: MetaCyc_GI5W_1189_MONOMER or MetaCyc_GI5W_2510_MONOMER or MetaCyc_GI5W_2693_MONOMER

378. NADPH:quinone oxidoreductase (MNXR60400_i), EC 1.6.5.10, 1.6.5.2
   H(+) + a quinone + NADPH ⇌ a quinol + NADP(+)  (intracellular)
   Genes: MetaCyc_GI5W_130_MONOMER or MetaCyc_GI5W_3581_MONOMER

379. MNXR37177_i, EC 1.1.5.4
   a quinone + (S)-malate ⇌ a quinol + oxaloacetate  (intracellular)
   Genes: MetaCyc_GI5W_1170_MONOMER

380. MNXR62608_i, EC 4.1.1.32
   CO(2) + phosphoenolpyruvate + IDP ⇌ ITP(3-) + oxaloacetate  (intracellular)
   Genes: MetaCyc_GI5W_138_MONOMER

381. MNXR6776_i, EC 4.1.1.31
   oxaloacetate + phosphate ⇌ bicarbonate + phosphoenolpyruvate  (intracellular)
   Genes: MetaCyc_GI5W_2028_MONOMER

382. MNXR61852_i, EC 6.4.1.2
   H(+) + ADP + phosphate + malonyl-CoA ⇌ acetyl-CoA(4-) + ATP + bicarbonate  (intracellular)
   Genes: MetaCyc_GI5W_861_MONOMER or MetaCyc_GI5W_1217_MONOMER or MetaCyc_GI5W_2546_MONOMER or MetaCyc_GI5W_2350_MONOMER

383. MNXR62030_i, EC 6.4.1.4
   H(+) + ADP + phosphate + 3-methylglutaconyl-CoA ⇌ ATP + bicarbonate + 3-methylcrotonyl-CoA  (intracellular)
   Genes: MetaCyc_GI5W_4398_MONOMER

384. R07641 (MNXR1067_i), EC 6.3.4.16, 6.3.5.5
   2 H(+) + carbamoyl phosphate(2-) + 2 ADP + phosphate ⇌ NH4(+) + 2 ATP + bicarbonate  (intracellular)
   Genes: MetaCyc_GI5W_2642_MONOMER or MetaCyc_GI5W_2643_MONOMER or MetaCyc_GI5W_3550_MONOMER

385. MNXR20175_i, EC 6.3.4.14
   H(+) + a carboxylated-biotinylated [BCCP dimer] + ADP + phosphate ⇌ ATP + bicarbonate + a biotinylated [BCCP dimer]  (intracellular)
   Genes: MetaCyc_GI5W_861_MONOMER or MetaCyc_GI5W_2546_MONOMER

386. MNXR63875_i, EC 6.4.1.2
   a biotinylated [BCCP dimer] + malonyl-CoA ⇌ a carboxylated-biotinylated [BCCP dimer] + acetyl-CoA(4-)  (intracellular)
   Genes: MetaCyc_GI5W_1217_MONOMER or MetaCyc_GI5W_2350_MONOMER

387. MNXR63000_i
   H(+) + CoA + H2O + N-acetylglutaminylglutamine ⇌ acetyl-CoA(4-) + 2 L-glutamine zwitterion  (intracellular)

388. MNXR63950_i, EC 2.3.1.16, 2.3.1.n11
   CoA + 3-oxo-5,6-dehydrosuberyl-CoA ⇌ acetyl-CoA(4-) + 2,3-dehydroadipyl-CoA  (intracellular)
   Genes: MetaCyc_GI5W_3990_MONOMER

389. MNXR63951_i, EC 4.2.1.17
   H2O + 2,3-dehydroadipyl-CoA ⇌ 3-hydroxyadipyl-CoA  (intracellular)
   Genes: MetaCyc_GI5W_1529_MONOMER or MetaCyc_GI5W_3253_MONOMER or MetaCyc_GI5W_886_MONOMER or MetaCyc_GI5W_2193_MONOMER or MetaCyc_GI5W_3110_MONOMER or MetaCyc_GI5W_3214_MONOMER or MetaCyc_GI5W_3417_MONOMER or MetaCyc_GI5W_4130_MONOMER or MetaCyc_GI5W_4358_MONOMER or MetaCyc_GI5W_4400_MONOMER

390. MNXR61995_i, EC 2.3.1.16
   CoA + 3-oxo-fatty acyl-CoA(4-) ⇌ acetyl-CoA(4-) + a 2,3,4-saturated fatty acyl CoA  (intracellular)
   Genes: MetaCyc_GI5W_2912_MONOMER

391. TDPFUCACTRANS-RXN.c (MNXR38079_i), EC 2.3.1.-, 2.3.1.210
   H(+) + CoA + dTDP-4-acetamido-4,6-dideoxy-D-galactose ⇌ dTDP-4-amino-4,6-dideoxy-D-galactose + acetyl-CoA(4-)  (intracellular)

392. MNXR22522_i
   2 H2O + acetyl-CoA(4-) ⇌ 5 H(+) + CoA + glyoxylate  (intracellular)

393. MNXR3074_i, EC 4.1.3.1
   D-threo-isocitrate(3-) ⇌ succinate(2-) + glyoxylate  (intracellular)
   Genes: MetaCyc_GI5W_2893_MONOMER

394. MNXR62931_i, EC 1.4.3.19
   H(+) + 2-iminoacetate + H2O ⇌ NH4(+) + glyoxylate  (intracellular)

395. MNXR24220_i, EC 1.7.2.2
   7 H(+) + nitrite + 6 a reduced cytochrome c552 ⇌ 6 an oxidized cytochrome c552 + NH4(+) + 2 H2O  (intracellular)

396. RCH2NH2:oxygen oxidoreductase(deaminating)(flavin-containing) (MNXR56686_i), EC 1.4.3.10, 1.4.3.12, 1.4.3.21, 1.4.3.22, 1.4.3.4, 1.4.3.5, 1.4.3.8
   H2O + dioxygen + an alkylamine ⇌ H(+) + NH4(+) + hydrogen peroxide + aldehyde  (intracellular)
   Genes: MetaCyc_GI5W_3612_MONOMER or MetaCyc_GI5W_4797_MONOMER

397. aldehyde:NADP+ oxidoreductase (MNXR7114_i), EC 1.2.1.4, 1.2.1.5
   H2O + aldehyde + NADP(+) ⇌ 2 H(+) + NADPH + fatty acid anion  (intracellular)
   Genes: MetaCyc_GI5W_115_MONOMER or MetaCyc_GI5W_1255_MONOMER or MetaCyc_GI5W_2284_MONOMER or MetaCyc_GI5W_2837_MONOMER

398. Monocarboxylic acid amide amidohydrolase (MNXR35946_i), EC 3.5.1.4
   H2O + monocarboxylic acid amide ⇌ H(+) + NH4(+) + fatty acid anion  (intracellular)
   Genes: MetaCyc_GI5W_2459_MONOMER or MetaCyc_GI5W_3861_MONOMER or MetaCyc_GI5W_3867_MONOMER or MetaCyc_GI5W_191_MONOMER or MetaCyc_GI5W_852_MONOMER

399. Acid:protein ligase (AMP-forming) (MNXR59249_i), EC 6.2.1.19
   ATP + fatty acid anion + protein polypeptide chain ⇌ diphosphate(3-) + AMP + an acyl-protein thioester  (intracellular)
   Genes: MetaCyc_GI5W_4569_MONOMER